mTOR signaling pathway - Parasteatoda tepidariorum (common house spider)
KEGG pathway ptep04150
Organism: Parasteatoda tepidariorum (common house spider) (Eukaryotes > Animals > other Arthropods > Chelicerates)
The steps and any description are KEGG's general ones. This genome's genes are matched to them by orthology.
Class: Environmental Information Processing > Signal transduction

The mammalian (mechanistic) target of rapamycin (mTOR) is a highly conserved serine/threonine protein kinase, which exists in two complexes termed mTOR complex 1 (mTORC1) and 2 (mTORC2). mTORC1 contains mTOR, Raptor, PRAS40, Deptor, mLST8, Tel2 and Tti1. mTORC1 is activated by the presence of growth factors, amino acids, energy status, stress and oxygen levels to regulate several biological processes, including lipid metabolism, autophagy, protein synthesis and ribosome biogenesis. On the other hand, mTORC2, which consists of mTOR, mSin1, Rictor, Protor, Deptor, mLST8, Tel2 and Tti1, responds to growth factors and controls cytoskeletal organization, metabolism and survival.

[Genes]
* 107443310: large neutral amino acids transporter small subunit 2-like [K13780]
* 107444086: Y+L amino acid transporter 2 [K13780]
* mnd (107452476): Y+L amino acid transporter 2 isoform X1 [K13780]
* 107451245: sodium-coupled neutral amino acid transporter 9 homolog [K14995]
* 107456819: V-type proton ATPase catalytic subunit [K02145; EC 7.1.2.2]
* Vha55 (107443915): V-type proton ATPase subunit [K02147]
* Vha44 (107445108): V-type proton ATPase subunit [K02148]

[Compounds on the reference map, across all species]
AMP; L-Arginine; L-Leucine; Phosphatidylinositol-3,4,5-trisphosphate

[Related pathways]
* Glycerolipid metabolism; Autophagy - animal
